EMBL GEMs Paenibacillus borealis DSM 13188: Galactose metabolism
Organism: Paenibacillus borealis DSM 13188
4 reactions and 3 genes.
The model file names no subsystems; reactions are grouped by the subsystem or pathway that their identifiers have in BiGG, VMH, KEGG or MetaCyc, so a group may be only a fragment of its pathway.

reaction | equation | compartment | EC | gene rule | PMID
GALT: Galactose 1 phosphate uridylyltransferase | Alpha-D-Galactose 1-phosphate + H+ + UTP <=> Diphosphate + UDPgalactose | cytosol | 2.7.7.64 | WP_042211492.1 | -
RAFGH: Raffinose galactohydrolase | H2O + Raffinose => D-Galactose + Sucrose | cytosol | 3.2.1.22 | WP_042210669.1 | -
GLCAASE3: Beta-glucuronidase (tryptophanyl) | H2O + Tryptophanyl-beta-D-glucuronide => D-Glucuronate + H+ + L-Tryptophan | cytosol | - | WP_042212131.1 | -
GLCURT: Glucuronosyltransferase (tryptophanyl) | L-Tryptophan + UDP-D-glucuronate <=> UDP + Tryptophanyl-beta-D-glucuronide | cytosol | - | - | -